EMBL GEMs Erythrobacter flavus VG1: Methylglyoxal Metabolism
Organism: Erythrobacter flavus VG1
6 reactions and 6 genes.
The model file names no subsystems; reactions are grouped by the subsystem or pathway that their identifiers have in BiGG, VMH, KEGG or MetaCyc, so a group may be only a fragment of its pathway.

1. Lacaldehyde reductase (R-propane-1,2-diol forming), EC 1.1.1.77
   H+ + D-Lactaldehyde + NADH <-> (R)-Propane-1,2-diol + NAD+  (cytosol)

2. Methylglyoxal synthase, EC 4.2.3.3
   Dihydroxyacetone phosphate -> Methylglyoxal + Phosphate  (cytosol)
   Genes: none (spontaneous)

3. Aldose reductase (methylglyoxal), EC 1.1.1.-
   H+ + Methylglyoxal + NADPH -> Acetol + NADP+  (cytosol)
   Genes: WP_094062637.1 or WP_094063521.1

4. L-Lactaldehyde:NADP+ 1-oxidoreductase, EC 1.2.1.49
   H+ + Methylglyoxal + NADPH -> L-Lactaldehyde + NADP+  (cytosol)
   Genes: WP_094062822.1

5. Lactoylglutathione lyase, EC 4.4.1.5
   Reduced glutathione + Methylglyoxal -> (R)-S-Lactoylglutathione  (cytosol)
   Genes: ACYX4I_RS11660 or WP_094063846.1

6. Hydroxyacylglutathione hydrolase, EC 3.1.2.6
   H2O + (R)-S-Lactoylglutathione -> Reduced glutathione + H+ + D-Lactate  (cytosol)
   Genes: WP_010412746.1